A KEGG organism pathway
Organism: Halomicronema hongdechloris (Prokaryotes > Bacteria > Cyanobacteriota > Halomicronema)
Projected from a reference pathway through KEGG orthologs, so not all of it need apply to this organism.
Only part of this genome's gene assignments is listed here.

Genes:
* rpoA (XM38_052990): DNA-directed RNA polymerase subunit alpha [K03040; EC 2.7.7.6]
* rpoB (XM38_037190): DNA-directed RNA polymerase subunit beta [K03043; EC 2.7.7.6]
* rpoC1 (XM38_037200): DNA-directed RNA polymerase subunit beta' [K03046; EC 2.7.7.6]
* rpoC2 (XM38_037210): DNA-directed RNA polymerase subunit beta' [K03046; EC 2.7.7.6]
* rpoZ (XM38_039630): DNA-directed RNA polymerase subunit omega [K03060; EC 2.7.7.6]

This pathway is RNA polymerase - Halomicronema hongdechloris.
KEGG pathway hhg03020
Class: Genetic Information Processing > Transcription
